L-lysine degradation via saccharopine pathway in Pseudochrobactrum asaccharolyticum

Class: Amino-acid degradation. Proteins placed by automatic annotation (unreviewed entries).

Sub-pathway: glutaryl-CoA from L-lysine
Step 6 of 6: dihydrolipoyllysine-residue succinyltransferase (EC 2.3.1.61). Genes: DFR47_102656 (A0A366E713)
  N(6)-[(R)-dihydrolipoyl]-L-lysyl-[protein] + succinyl-CoA = N(6)-[(R)-S(8)-succinyldihydrolipoyl]-L-lysyl-[protein] + CoA [RHEA:15213]
